MapMan bin: External stimuli response > pathogen > effector-triggered immunity (ETI) network > EDS1-PAD4/SAG101 signalling heterodimers > component SAG101
Species: Brassica oleracea
Database: MapMan bin assignment (PLAZA 5.0)
Identifier: 26.9.2.4.3
Parent bin: External stimuli response > pathogen > effector-triggered immunity (ETI) network > EDS1-PAD4/SAG101 signalling heterodimers

Genes assigned to this bin (2):
- BolC3t13284H
- BolC3t13285H
